Organism: Chelativorans AA-79, genome GCF_029457495.1 (Alphaproteobacteria); 6 of 24 orthologous groups of one pathway present.

- CysG, Uroporphyrinogen-III C-methyltransferase (COG0007; EC 2.1.1.107): PVE73_RS25460 (WP_277364903.1, 480 aa)
  uroporphyrinogen III + 2 S-adenosyl-L-methionine = precorrin-2 + 2 S-adenosyl-L-homocysteine + H(+)
- CobL, Precorrin-6B methylase 2 (COG2242; EC 2.1.1.132): PVE73_RS28045 (WP_277367834.1, 234 aa)
  precorrin-6B + 2 S-adenosyl-L-methionine = precorrin-8X + 2 S-adenosyl-L-homocysteine + CO2 + 3 H(+)
- CobT2, Cobalamin biosynthesis cobaltochelatase CobT subunit (COG4547; EC 6.6.1.2): PVE73_RS03650 (WP_277365643.1, 631 aa)
  hydrogenobyrinate a,c-diamide + Co(2+) + ATP + H2O = cob(II)yrinate a,c diamide + ADP + phosphate + 5 H(+)
- PduO, Cob(II)alamin adenosyltransferase (COG2096; EC 2.5.1.17): PVE73_RS03830 (WP_277365675.1, 193 aa)
  (1) 2 cob(II)alamin + reduced [electron-transfer flavoprotein] + 2 ATP = 2 adenosylcob(III)alamin + 2 triphosphate + oxidized [electron-transfer flavoprotein] + 3 H(+). (2) 2 cob(II)yrinate a,c diamide + reduced [electron-transfer flavoprotein] + 2 ATP = 2 adenosylcob(III)yrinate a,c-diamide + 2 triphosphate + oxidized [electron-transfer flavoprotein] + 3 H(+)
- CobQ, Cobyric acid synthase (COG1492; EC 6.3.5.10): PVE73_RS11150 (WP_277366998.1, 488 aa)
  adenosylcob(III)yrinate a,c-diamide + 4 L-glutamine + 4 ATP + 4 H2O = adenosylcob(III)yrate + 4 L-glutamate + 4 ADP + 4 phosphate + 4 H(+)
- CobT, NaMN:DMB phosphoribosyltransferase (COG2038; EC 2.4.2.21): PVE73_RS13990 (WP_277362838.1, 324 aa)
  5,6-dimethylbenzimidazole + nicotinate beta-D-ribonucleotide = alpha-ribazole 5'-phosphate + nicotinate + H(+)
Not found in this genome: CobF (COG2243), CobJ (COG1010), CobM (COG2875), CobK (COG2099), CobL (COG2241), CobH (COG2082), CobB (COG1797), CobN (COG1429), BtuR (COG2109), CbiB (COG1270), CobY (COG2266), CobU (COG2087), CobS (COG0368), CbiK (COG4822), SirB (COG2138), CbiG (COG2073), CbiD (COG1903), CbiZ (COG1865)

Pathway or system: Cobalamine/B12 biosynthesis.
